Pathway: Virion - Hepatitis viruses - Mugil cephalus (flathead mullet)
KEGG pathway mcep03272
Organism: Mugil cephalus (flathead mullet) (Eukaryotes > Animals > Fishes > other Teleostei)
Genes are placed on KEGG's reference pathway by orthology. The organism may not use every step.
Class: Genetic Information Processing > Information processing in viruses

## Genes
  125000876: dipeptidyl peptidase 4-like isoform X1 [K01278; EC 3.4.14.5]
  125018154: dipeptidyl peptidase 4 [K01278; EC 3.4.14.5]
  egfra (125010468): epidermal growth factor receptor [K04361; EC 2.7.10.1]
  cldn11b (124995387): claudin-11b [K06087]
  cldn5b (124996165): claudin-5b [K06087]
  cldn23.1 (124997094): claudin 23a [K06087]
  cldni (124997571): claudin I [K06087]
  cldnk (124998210): claudin K [K06087]
  124998901: claudin-20-like [K06087]
  125000803: claudin-10-like isoform X1 [K06087]
  cldn10e (125000812): claudin-10 [K06087]
  cldn10d (125000813): claudin-10 [K06087]
  125000816: claudin-10-like [K06087]
  125000920: putative claudin-24 [K06087]
  125001023: claudin-34-like [K06087]
  125004289: claudin-9-like [K06087]
  cldn19 (125006734): claudin-19 isoform X1 [K06087]
  125009371: claudin-19 [K06087]
  125009539: claudin-18-like [K06087]
  125009586: putative claudin-24 [K06087]
  cldn34a (125009851): claudin-34 [K06087]
  cldn18 (125011091): claudin-18 [K06087]
  cldn1 (125011375): claudin-1 [K06087]
  cldn26 (125011944): putative claudin-24 [K06087]
  cldn5a (125012649): claudin 5a [K06087]
  125013260: claudin-4-like [K06087]
  125013261: claudin-4-like [K06087]
  125013262: claudin-3-like [K06087]
  125013265: claudin-4-like [K06087]
  125013266: claudin-4-like [K06087]
  cldn15lb (125013622): claudin 15-like B [K06087]
  125013643: claudin-17-like [K06087]
  125013790: claudin-4-like [K06087]
  125013859: claudin-4-like [K06087]
  cldn8.2 (125013948): claudin-8 [K06087]
  cldn8.1 (125013949): claudin-8 [K06087]
  125014110: claudin-4-like [K06087]
  125014177: claudin-3-like [K06087]
  cldn7a (125015559): claudin-7-A [K06087]
  cldn15a (125015747): claudin-15a [K06087]
  cldn12 (125015899): claudin-12 [K06087]
  125017702: claudin-14-like [K06087]
  cldn10c (125017720): claudin-10 [K06087]
  cldn10l2 (125017756): claudin-10 [K06087]
  125018249: claudin-10-like isoform X1 [K06087]
  cldn35 (125019827): claudin-4 [K06087]
  125020687: claudin-4-like [K06087]
  cldn2 (125020755): claudin-2 [K06087]
  cldn7b (125020929): claudin-7-B [K06087]
  125020993: claudin-4-like [K06087]
  125020994: claudin-4-like [K06087]
  125020996: claudin-4-like [K06087]
  125020997: uncharacterized protein LOC125020997 [K06087]
  125020998: claudin-like protein ZF-A89 [K06087]
  125021415: claudin-4-like [K06087]
  125021423: claudin-4-like [K06087]
  125021424: claudin-4-like [K06087]
  125021445: claudin-4-like [K06087]
  125021457: claudin-4-like [K06087]
  125021460: claudin-4-like [K06087]
  125021467: claudin-4-like [K06087]
  125021603: claudin-4-like [K06087]
  125021604: claudin-4-like [K06087]
  125021605: claudin-4-like [K06087]
  125021610: claudin-4-like [K06087]
  125021772: claudin-15-like isoform X1 [K06087]
  cldn3c (125021808): claudin 3c [K06087]
  cldn11a (125023413): claudin-11a [K06087]
  125023557: claudin-20 [K06087]
  cldn23l (125023723): claudin-23 [K06087]
  si:ch73-61d6.3 (125009095): occludin [K06088]
  hspg2 (124995713): basement membrane-specific heparan sulfate proteoglycan core protein isoform X1 [K06255]
  124997391: CD9 antigen-like [K06460]
  124997767: CD9 antigen-like isoform X1 [K06460]
  124997768: CD9 antigen-like isoform X1 [K06460]
  124998102: uncharacterized protein LOC124998102 [K06460]
  125000058: CD9 antigen-like isoform X1 [K06460]
  cd9a (125015152): CD9 molecule a isoform X1 [K06460]
  cd63 (125014429): CD63 antigen [K06497]
  125022897: CD63 antigen-like [K06497]
  125005051: CD81 antigen-like [K06508]
  125014740: CD81 antigen-like isoform X1 [K06508]
  lamp1a (125005310): lysosome-associated membrane glycoprotein 1a [K06528]
  lamp2 (125008592): lysosome-associated membrane glycoprotein 2 isoform X1 [K06528]
  lamp1b (125017324): lysosome-associated membrane glycoprotein 1b [K06528]
  epcam (125018884): epithelial cell adhesion molecule [K06737]
  tsg101a (125014671): tumor susceptibility 101a [K12183]
  chmp4ba (125007273): charged multivesicular body protein 4B [K12194]
  125021998: charged multivesicular body protein 4b-like [K12194]
  125008996: vacuolar protein-sorting-associated protein 4 [K12196]
  vps4b (125010406): vacuolar protein-sorting-associated protein 4 [K12196]
  vps4a (125015076): vacuolar protein-sorting-associated protein 4 [K12196]
  125008434: charged multivesicular body protein 1b-like [K12197]
  chmp1a (125015085): charged multivesicular body protein 1A [K12197]
  chmp1b (125020830): charged multivesicular body protein 1B [K12197]
  pdcd6ip (125019970): programmed cell death 6-interacting protein isoform X1 [K12200]
  ldlra (124997883): low-density lipoprotein receptor [K12473]
  ldlrb (125004322): low-density lipoprotein receptor [K12473]
  scarb1 (124996921): scavenger receptor class B member 1 isoform X1 [K13885]
  slc10a1 (124998933): sodium\/bile acid cotransporter isoform X1 [K14341]
  125023276: sodium\/bile acid cotransporter-like [K14341]
  chmp7 (125012467): charged multivesicular body protein 7 [K15053]
  ist1 (125005503): vacuolar protein sorting-associated protein IST1 [K19476]
